Proline degradation in Candidatus Sulfidibacterium hydrothermale

Genome GCF_020149915.1 (Bacteroidota); 2 of 2 orthologous groups present.

- AdhE, Succinate-semialdehyde dehydrogenase (COG1012; EC 1.2.1.16): LA303_RS07065 (WP_262901454.1, 453 aa), LA303_RS10430 (WP_240525330.1, 458 aa), LA303_RS11520 (WP_240525532.1, 518 aa), LA303_RS11605 (WP_240525548.1, 543 aa)
- PutA, Proline dehydrogenase (COG0506; EC 1.5.5.2): LA303_RS01870 (WP_240526244.1, 305 aa)
